UMP biosynthesis via de novo pathway in Parapusillimonas granuli

Class: Pyrimidine metabolism. Proteins placed by automatic annotation (unreviewed entries).

Sub-pathway: (S)-dihydroorotate from bicarbonate
Step 1 of 3: carbamoyl-phosphate synthase (glutamine-hydrolyzing) (EC 6.3.5.5); glutaminase (EC 3.5.1.2). Genes: carA (H0A72_04820, A0A853FWV5)
  hydrogencarbonate + L-glutamine + 2 ATP + H2O = carbamoyl phosphate + L-glutamate + 2 ADP + phosphate + 2 H(+) [RHEA:18633]
  L-glutamine + H2O = L-glutamate + NH4(+) [RHEA:15889]
Step 1 of 3: carbamoyl-phosphate synthase (glutamine-hydrolyzing) (EC 6.3.5.5); carbamoyl-phosphate synthase (ammonia) (EC 6.3.4.16). Genes: carB (H0A72_04815, A0A853G2B4)
  hydrogencarbonate + L-glutamine + 2 ATP + H2O = carbamoyl phosphate + L-glutamate + 2 ADP + phosphate + 2 H(+) [RHEA:18633]
  hydrogencarbonate + NH4(+) + 2 ATP = carbamoyl phosphate + 2 ADP + phosphate + 2 H(+) [RHEA:18029]
Step 2 of 3: aspartate carbamoyltransferase (EC 2.1.3.2). Genes: H0A72_16895 (A0A853G8N9)
  carbamoyl phosphate + L-aspartate = N-carbamoyl-L-aspartate + phosphate + H(+) [RHEA:20013]
Step 3 of 3: dihydroorotase (EC 3.5.2.3). Genes: pyrC (H0A72_05375, A0A853FS74)
  (S)-dihydroorotate + H2O = N-carbamoyl-L-aspartate + H(+) [RHEA:24296]

Sub-pathway: orotate from (S)-dihydroorotate (quinone route)
Step 1 of 1: dihydroorotate dehydrogenase (quinone) (EC 1.3.5.2). Genes: pyrD (H0A72_08670, A0A853FX19)
  (S)-dihydroorotate + a quinone = orotate + a quinol [RHEA:30187]

Sub-pathway: UMP from orotate
Step 1 of 2: orotate phosphoribosyltransferase (EC 2.4.2.10). Genes: pyrE (H0A72_17710, A0A853FYG2)
  orotidine 5'-phosphate + diphosphate = orotate + 5-phospho-alpha-D-ribose 1-diphosphate [RHEA:10380]
Step 2 of 2: orotidine-5'-phosphate decarboxylase (EC 4.1.1.23). Genes: pyrF (H0A72_15375, A0A853G0D3)
  orotidine 5'-phosphate + H(+) = UMP + CO2 [RHEA:11596]
